# Dioxin degradation - Corynebacterium canis
KEGG pathway ccaw00621
Organism: Corynebacterium canis (Prokaryotes > Bacteria > Actinomycetota > Corynebacterium)
Genes are placed on KEGG's reference pathway by orthology. The organism may not use every step.
Class: Metabolism > Xenobiotics biodegradation and metabolism

## Reactions
  2-Hydroxy-2,4-pentadienoate => 4-Hydroxy-2-oxopentanoate. 2-Hydroxy-2,4-pentadienoate + H2O <=> 4-Hydroxy-2-oxopentanoate (R02601, EC 4.2.1.80). Catalysed by 2-keto-4-pentenoate hydratase: mhpD (CCANI_11920).
  4-Hydroxy-2-oxopentanoate => Pyruvate + Acetaldehyde. Acetaldehyde + Pyruvate <=> 4-Hydroxy-2-oxopentanoate (R00750, EC 4.1.3.39). Catalysed by 4-hydroxy 2-oxovalerate aldolase: CCANI_11910.
  Acetaldehyde => Acetyl-CoA. Acetaldehyde + CoA + NAD+ <=> Acetyl-CoA + NADH + H+ (R00228, EC 1.2.1.10). Catalysed by acetaldehyde dehydrogenase: mhpF (CCANI_11915).
